Malonyl-CoA biosynthesis in Pseudorhodoferax soli

Class: Lipid metabolism. Proteins placed by automatic annotation (unreviewed entries).

Sub-pathway: malonyl-CoA from acetyl-CoA
Step 1 of 1: biotin carboxylase (EC 6.3.4.14). Genes: DES41_102617 (A0A368Y2G2)
  N(6)-biotinyl-L-lysyl-[protein] + hydrogencarbonate + ATP = N(6)-carboxybiotinyl-L-lysyl-[protein] + ADP + phosphate + H(+) [RHEA:13501]
Step 1 of 1: acetyl-CoA carboxytransferase (EC 2.1.3.15). Genes: accA (DES41_11648, A0A368X815), accD (DES41_102224, A0A368Y4Z5)
  N(6)-carboxybiotinyl-L-lysyl-[protein] + acetyl-CoA = N(6)-biotinyl-L-lysyl-[protein] + malonyl-CoA [RHEA:54728]

Not placed at a step:
Other members. Genes: DES41_109276 (A0A368XHX2)
